Chorismate biosynthesis in Chthoniobacter flavus Ellin428

Class: Metabolic intermediate biosynthesis. Proteins placed by automatic annotation (unreviewed entries).

Sub-pathway: chorismate from D-erythrose 4-phosphate and phosphoenolpyruvate
Step 2 of 7: 3-dehydroquinate synthase (EC 4.2.3.4). Genes: aroB (CfE428DRAFT_4034, B4D545)
  7-phospho-2-dehydro-3-deoxy-D-arabino-heptonate = 3-dehydroquinate + phosphate [RHEA:21968]
Step 4 of 7: shikimate dehydrogenase (NADP(+)) (EC 1.1.1.25). Genes: aroE (CfE428DRAFT_1796, B4CYQ8)
  shikimate + NADP(+) = 3-dehydroshikimate + NADPH + H(+) [RHEA:17737]
Step 5 of 7: shikimate kinase (EC 2.7.1.71). Genes: aroK (CfE428DRAFT_4022, B4D533)
  shikimate + ATP = 3-phosphoshikimate + ADP + H(+) [RHEA:13121]
Step 6 of 7: 3-phosphoshikimate 1-carboxyvinyltransferase (EC 2.5.1.19). Genes: aroA (CfE428DRAFT_0889, B4CW52)
  3-phosphoshikimate + phosphoenolpyruvate = 5-O-(1-carboxyvinyl)-3-phosphoshikimate + phosphate [RHEA:21256]
Step 7 of 7: chorismate synthase (EC 4.2.3.5). Genes: aroC (CfE428DRAFT_1600, B4CWY7)
  5-O-(1-carboxyvinyl)-3-phosphoshikimate = chorismate + phosphate [RHEA:21020]
